L-homocysteine biosynthesis in Lishizhenia tianjinensis

Class: Amino-acid biosynthesis. Proteins placed by automatic annotation (unreviewed entries).

Sub-pathway: L-homocysteine from S-adenosyl-L-homocysteine
Step 1 of 1: adenosylhomocysteinase (EC 3.13.2.1). Genes: ahcY (SAMN05216474_2418, A0A1I7AZK6)
  S-adenosyl-L-homocysteine + H2O = L-homocysteine + adenosine [RHEA:21708]
